Organism: Tripterygium wilfordii
Source: MapMan bin assignment (PLAZA 5.0)

Genes assigned to this bin (7):
TWI09G0036, TWI14G0690, TWI36G1237, TWI53G0819, TWI60G0995, TWI73G0089, TWI81G0700

MapMan bin: Carbohydrate metabolism > starch metabolism > degradation > hydrolysis and phosphorolysis > amylase activities > beta amylase
Identifier: 3.2.3.3.1.2
Parent bin: Carbohydrate metabolism > starch metabolism > degradation > hydrolysis and phosphorolysis > amylase activities
